Organism: Aurantiacibacter zhengii. Proteins placed by automatic annotation (unreviewed entries).

Sub-pathway: 5-phospho-alpha-D-ribose 1-diphosphate from D-ribose 5-phosphate (route I)
Step 1 of 1: ribose-phosphate diphosphokinase (EC 2.7.6.1). Genes: prs (D2V07_08055, A0A418NTB8)
  D-ribose 5-phosphate + ATP = 5-phospho-alpha-D-ribose 1-diphosphate + AMP + H(+) [RHEA:15609]

Pathway: 5-phospho-alpha-D-ribose 1-diphosphate biosynthesis (metabolic intermediate biosynthesis) in Aurantiacibacter zhengii.
